Pathway: Pentose phosphate pathway - Erysipelothrix piscisicarius
KEGG pathway eri00030
Organism: Erysipelothrix piscisicarius (Prokaryotes > Bacteria > other Bacillota > Erysipelothrix)
Derived from the reference map by orthology, which does not show that the pathway is active here.
Class: Metabolism > Carbohydrate metabolism

The pentose phosphate pathway is a process of glucose turnover that produces NADPH as reducing equivalents and pentoses as essential parts of nucleotides. There are two different phases in the pathway. One is irreversible oxidative phase in which glucose-6P is converted to ribulose-5P by oxidative decarboxylation, and NADPH is generated. The other is reversible non-oxidative phase in which phosphorylated sugars are interconverted to generate xylulose-5P, ribulose-5P, and ribose-5P. Phosphoribosyl pyrophosphate (PRPP) formed from ribose-5P is an activated compound used in the biosynthesis of histidine and purine/pyrimidine nucleotides. This pathway map also shows the Entner-Doudoroff pathway where 6-P-gluconate is dehydrated and then cleaved into pyruvate and glyceraldehyde-3P.

## Pentose phosphate pathway (Pentose phosphate cycle) (module M00004, partly present)
1) beta-D-Glucose 6-phosphate => D-Glucono-1,5-lactone 6-phosphate. beta-D-Glucose 6-phosphate + NADP+ <=> D-Glucono-1,5-lactone 6-phosphate + NADPH + H+ (R02736, EC 1.1.1.363, 1.1.1.49). Catalysed by glucose-6-phosphate 1-dehydrogenase: zwf (EEI45_07650). Alternatively: beta-D-Glucose 6-phosphate + NAD+ <=> D-Glucono-1,5-lactone 6-phosphate + NADH + H+ (R10907, EC 1.1.1.363). Catalysed by glucose-6-phosphate 1-dehydrogenase: zwf.
2) D-Glucono-1,5-lactone 6-phosphate => 6-Phospho-D-gluconate. D-Glucono-1,5-lactone 6-phosphate + H2O <=> 6-Phospho-D-gluconate (R02035, EC 3.1.1.31). Catalysed by 6-phosphogluconolactonase: EEI45_07965.
3) 6-Phospho-D-gluconate => D-Ribulose 5-phosphate. Reaction R01528 or R10221. No gene is listed for this step.
4) D-Ribulose 5-phosphate <=> D-Xylulose 5-phosphate (R01529, EC 5.1.3.1). Catalysed by ribulose-phosphate 3-epimerase: rpe (EEI45_05040), EEI45_06480.
5) From the product of step 3: D-Ribulose 5-phosphate <=> D-Ribose 5-phosphate. D-Ribose 5-phosphate <=> D-Ribulose 5-phosphate (R01056, EC 5.3.1.6). Catalysed by ribose 5-phosphate isomerase B: rpiB (EEI45_02140).
6) D-Ribose 5-phosphate + D-Xylulose 5-phosphate <=> Sedoheptulose 7-phosphate + D-Glyceraldehyde 3-phosphate. Sedoheptulose 7-phosphate + D-Glyceraldehyde 3-phosphate <=> D-Ribose 5-phosphate + D-Xylulose 5-phosphate (R01641, EC 2.2.1.1). Catalysed by transketolase: tkt (EEI45_02295).
7) Sedoheptulose 7-phosphate + D-Glyceraldehyde 3-phosphate <=> D-Erythrose 4-phosphate + D-Fructose 6-phosphate. Reaction R08575. No gene is listed for this step.
8) D-Erythrose 4-phosphate + D-Xylulose 5-phosphate <=> D-Fructose 6-phosphate + D-Glyceraldehyde 3-phosphate. D-Fructose 6-phosphate + D-Glyceraldehyde 3-phosphate <=> D-Erythrose 4-phosphate + D-Xylulose 5-phosphate (R01067, EC 2.2.1.1). Catalysed by transketolase: tkt.
9) D-Fructose 6-phosphate <=> alpha-D-Glucose 6-phosphate. alpha-D-Glucose 6-phosphate <=> D-Fructose 6-phosphate (R13199, EC 5.3.1.9). Catalysed by glucose-6-phosphate isomerase: EEI45_01100.
10) alpha-D-Glucose 6-phosphate <=> beta-D-Glucose 6-phosphate (R02739, EC 5.3.1.9). Catalysed by glucose-6-phosphate isomerase: EEI45_01100.

## Formaldehyde assimilation, ribulose monophosphate pathway (module M00345, partly present)
1) D-Ribulose 5-phosphate + Formaldehyde <=> D-arabino-Hex-3-ulose 6-phosphate. Reaction R05338. No gene is listed for this step.
2) D-arabino-Hex-3-ulose 6-phosphate <=> D-Fructose 6-phosphate. Reaction R05339. No gene is listed for this step.
3) D-Fructose 6-phosphate => D-Fructose 1,6-bisphosphate. ATP + D-Fructose 6-phosphate <=> ADP + D-Fructose 1,6-bisphosphate (R00756, EC 2.7.1.11). Catalysed by 6-phosphofructokinase 1: pfkA (EEI45_05115); ATP-dependent phosphofructokinase / diphosphate-dependent phosphofructokinase: EEI45_04910.
4) D-Fructose 1,6-bisphosphate <=> D-Glyceraldehyde 3-phosphate. D-Fructose 1,6-bisphosphate <=> Glycerone phosphate + D-Glyceraldehyde 3-phosphate (R01068, EC 4.1.2.13). Catalysed by fructose-bisphosphate aldolase, class II: fba (EEI45_02025).

## Further reactions
  2-Dehydro-3-deoxy-6-phospho-D-gluconate <=> D-Glyceraldehyde 3-phosphate + Pyruvate (R05605, EC 4.1.2.14). Catalysed by 2-dehydro-3-deoxyphosphogluconate aldolase / (4S)-4-hydroxy-2-oxoglutarate aldolase: EEI45_04050.
  D-Ribose 5-phosphate <=> 5-Phospho-alpha-D-ribose 1-diphosphate. ATP + D-Ribose 5-phosphate <=> AMP + 5-Phospho-alpha-D-ribose 1-diphosphate (R01049, EC 2.7.6.1). Catalysed by ribose-phosphate pyrophosphokinase: EEI45_01900.
  2-Dehydro-3-deoxy-D-gluconate => 2-Dehydro-3-deoxy-6-phospho-D-gluconate. ATP + 2-Dehydro-3-deoxy-D-gluconate <=> ADP + 2-Dehydro-3-deoxy-6-phospho-D-gluconate (R01541, EC 2.7.1.45). Catalysed by 2-dehydro-3-deoxygluconokinase: EEI45_04045.
  D-Fructose 6-phosphate <=> D-Fructose 1,6-bisphosphate. Diphosphate + D-Fructose 6-phosphate <=> Orthophosphate + D-Fructose 1,6-bisphosphate (R00764, EC 2.7.1.90). Catalysed by ATP-dependent phosphofructokinase / diphosphate-dependent phosphofructokinase: EEI45_04910.
  alpha-D-Glucose 6-phosphate <=> beta-D-Fructose 6-phosphate (R02740, EC 5.3.1.9). Catalysed by glucose-6-phosphate isomerase: EEI45_01100.
  D-Ribose <=> D-Ribose 5-phosphate. ATP + D-Ribose <=> ADP + D-Ribose 5-phosphate (R01051, EC 2.7.1.15). Catalysed by ribokinase: EEI45_00430.
  alpha-D-Ribose 1-phosphate <=> D-Ribose 5-phosphate (R01057, EC 5.4.2.2, 5.4.2.7). Catalysed by phosphoglucomutase: EEI45_02290; phosphopentomutase: EEI45_05765.
  2-Deoxy-D-ribose 1-phosphate <=> 2-Deoxy-D-ribose 5-phosphate (R02749, EC 5.4.2.7). Catalysed by phosphopentomutase: EEI45_05765.
  2-Deoxy-D-ribose 5-phosphate <=> D-Glyceraldehyde 3-phosphate. 2-Deoxy-D-ribose 5-phosphate <=> D-Glyceraldehyde 3-phosphate + Acetaldehyde (R01066, EC 4.1.2.4). Catalysed by deoxyribose-phosphate aldolase: deoC (EEI45_05230).
  Deoxyribose <=> 2-Deoxy-D-ribose 5-phosphate. 2-Deoxy-D-ribose 5-phosphate + ADP <=> Deoxyribose + ATP (R02750, EC 2.7.1.15). Catalysed by ribokinase: EEI45_00430.

## Modules complete in this genome
  PRPP biosynthesis, ribose-5P => PRPP (M00005)
